Pathway: Tryptophan metabolism - Necator americanus (New World hookworm)
KEGG pathway nai00380
Organism: Necator americanus (New World hookworm) (Eukaryotes > Animals > other Ecdysozoa > Nematodes)
Genes are placed on KEGG's reference pathway by orthology. The organism may not use every step.
Class: Metabolism > Amino acid metabolism

Tryptophan metabolism, tryptophan => kynurenine => 2-aminomuconate (module M00038, partly present)
(1) L-Tryptophan => L-Formylkynurenine. L-Tryptophan + Oxygen <=> L-Formylkynurenine (R00678, EC 1.13.11.11, 1.13.11.52). Catalysed by tryptophan 2,3-dioxygenase: NECAME_11026; indoleamine 2,3-dioxygenase: NECAME_04865.
(2) L-Formylkynurenine => L-Kynurenine. L-Formylkynurenine + H2O <=> Formate + L-Kynurenine (R01959, EC 3.5.1.9). Catalysed by arylformamidase: NECAME_05548.
(3) L-Kynurenine => 3-Hydroxy-L-kynurenine. L-Kynurenine + Oxygen + NADPH + H+ <=> 3-Hydroxy-L-kynurenine + NADP+ + H2O (R01960, EC 1.14.13.9). Catalysed by kynurenine 3-monooxygenase: NECAME_15237.
(4) 3-Hydroxy-L-kynurenine => 3-Hydroxyanthranilate. 3-Hydroxy-L-kynurenine + H2O <=> 3-Hydroxyanthranilate + L-Alanine (R02668, EC 3.7.1.3). Catalysed by kynureninase: NECAME_08492.
(5) 3-Hydroxyanthranilate => 2-Amino-3-carboxymuconate semialdehyde. Reaction R02665. No gene is listed for this step.
(6) 2-Amino-3-carboxymuconate semialdehyde => 2-Aminomuconate semialdehyde. Reaction R04323. No gene is listed for this step.
(7) 2-Aminomuconate semialdehyde => 2-Aminomuconate. 2-Aminomuconate semialdehyde + NAD+ + H2O <=> 2-Aminomuconate + H+ + NADH (R03889, EC 1.2.1.32). Catalysed by aminomuconate-semialdehyde dehydrogenase: NECAME_03321.

Melatonin biosynthesis, animals, tryptophan => serotonin => melatonin (module M00037, partly present)
(1) L-Tryptophan => 5-Hydroxy-L-tryptophan. Tetrahydrobiopterin + L-Tryptophan + Oxygen <=> 5-Hydroxy-L-tryptophan + Dihydrobiopterin + H2O (R01814, EC 1.14.16.4). Catalysed by tryptophan 5-monooxygenase: NECAME_08210.
(2) 5-Hydroxy-L-tryptophan => Serotonin. 5-Hydroxy-L-tryptophan <=> Serotonin + CO2 (R02701, EC 4.1.1.28). Catalysed by aromatic-L-amino-acid/L-tryptophan decarboxylase: NECAME_17429.
(3) Serotonin => N-Acetylserotonin. Reaction R02911. No gene is listed for this step.
(4) N-Acetylserotonin => Melatonin. Reaction R03130. No gene is listed for this step.

Further reactions
- L-Tryptophan => Tryptamine. L-Tryptophan <=> Tryptamine + CO2 (R00685, EC 4.1.1.105, 4.1.1.28). Catalysed by aromatic-L-amino-acid/L-tryptophan decarboxylase: NECAME_17429.
- 3-Hydroxyanthranilate => Cinnavalininate. 2 3-Hydroxyanthranilate + 4 Oxygen <=> Cinnavalininate + 2 Superoxide + 2 Hydrogen peroxide + 2 H+ (R02670, EC 1.11.1.6). Catalysed by catalase: NECAME_15400.
- Indole-3-acetaldehyde => Indole-3-acetate. Indole-3-acetaldehyde + NAD+ + H2O <=> Indole-3-acetate + NADH + H+ (R02678, EC 1.2.1.3). Catalysed by aldehyde dehydrogenase (NAD+): NECAME_03718, NECAME_12145; aldehyde dehydrogenase family 9 member A1: NECAME_04500, NECAME_09317; aldehyde dehydrogenase family 7 member A1: NECAME_04408.
- L-Formylkynurenine => Formylanthranilate. L-Formylkynurenine + H2O <=> Formylanthranilate + L-Alanine (R03936, EC 3.7.1.3). Catalysed by kynureninase: NECAME_08492.
- Formylanthranilate => Anthranilate. Formylanthranilate + H2O <=> Formate + Anthranilate (R00988, EC 3.5.1.9). Catalysed by arylformamidase: NECAME_05548.
- L-Kynurenine => Anthranilate. L-Kynurenine + H2O <=> Anthranilate + L-Alanine (R00987, EC 3.7.1.3). Catalysed by kynureninase: NECAME_08492.
- L-Kynurenine => 4-(2-Aminophenyl)-2,4-dioxobutanoate. L-Kynurenine + 2-Oxoglutarate <=> 4-(2-Aminophenyl)-2,4-dioxobutanoate + L-Glutamate (R01956, EC 2.6.1.7). Catalysed by kynurenine---oxoglutarate transaminase / cysteine-S-conjugate beta-lyase / glutamine---phenylpyruvate transaminase: NECAME_03852.
- 3-Hydroxy-L-kynurenine => 4-(2-Amino-3-hydroxyphenyl)-2,4-dioxobutanoate. 3-Hydroxy-L-kynurenine + 2-Oxoglutarate <=> 4-(2-Amino-3-hydroxyphenyl)-2,4-dioxobutanoate + L-Glutamate (R04171, EC 2.6.1.7). Catalysed by kynurenine---oxoglutarate transaminase / cysteine-S-conjugate beta-lyase / glutamine---phenylpyruvate transaminase: NECAME_03852.
- 2-Oxoadipate => Glutaryl-CoA. 2-Oxoadipate + CoA + NAD+ <=> Glutaryl-CoA + CO2 + NADH + H+ (R01933, EC 1.2.1.-). Catalysed by 2-oxoglutarate dehydrogenase E2 component (dihydrolipoamide succinyltransferase): NECAME_14975; 2-oxoadipate dehydrogenase E1 component: NECAME_12214.
- Glutaryl-CoA => Crotonoyl-CoA. Glutaryl-CoA + Electron-transferring flavoprotein <=> Crotonoyl-CoA + Reduced electron-transferring flavoprotein + CO2 (R02488, EC 1.3.8.6). Catalysed by glutaryl-CoA dehydrogenase: NECAME_08171.
- Crotonoyl-CoA => (S)-3-Hydroxybutanoyl-CoA. (S)-3-Hydroxybutanoyl-CoA <=> Crotonoyl-CoA + H2O (R03026, EC 4.2.1.17). Catalysed by enoyl-CoA hydratase: NECAME_01655; enoyl-CoA hydratase / long-chain 3-hydroxyacyl-CoA dehydrogenase: NECAME_01330.
- (S)-3-Hydroxybutanoyl-CoA => Acetoacetyl-CoA. (S)-3-Hydroxybutanoyl-CoA + NAD+ <=> Acetoacetyl-CoA + NADH + H+ (R01975, EC 1.1.1.35). Catalysed by 3-hydroxyacyl-CoA dehydrogenase: NECAME_08274.
- Acetoacetyl-CoA => Acetyl-CoA. 2 Acetyl-CoA <=> CoA + Acetoacetyl-CoA (R00238, EC 2.3.1.9). Catalysed by acetyl-CoA C-acetyltransferase: NECAME_13175.
- 5-Hydroxy-L-tryptophan => 5-Hydroxy-N-formylkynurenine. 5-Hydroxy-L-tryptophan + Oxygen <=> 5-Hydroxy-N-formylkynurenine (R02702, EC 1.13.11.52). Catalysed by indoleamine 2,3-dioxygenase: NECAME_04865.
- 5-Hydroxy-N-formylkynurenine => 5-Hydroxykynurenine. 5-Hydroxy-N-formylkynurenine + H2O <=> 5-Hydroxykynurenine + Formate (R04911, EC 3.5.1.9). Catalysed by arylformamidase: NECAME_05548.
- 5-Hydroxykynurenine => 5-Hydroxykynurenamine. 5-Hydroxykynurenamine + CO2 <=> 5-Hydroxykynurenine (R04909, EC 4.1.1.28). Catalysed by aromatic-L-amino-acid/L-tryptophan decarboxylase: NECAME_17429.
- 5-Hydroxyindoleacetaldehyde => 5-Hydroxyindoleacetate. 5-Hydroxyindoleacetaldehyde + NAD+ + H2O <=> 5-Hydroxyindoleacetate + H+ + NADH (R04903, EC 1.2.1.3). Catalysed by aldehyde dehydrogenase (NAD+): NECAME_03718, NECAME_12145; aldehyde dehydrogenase family 9 member A1: NECAME_04500, NECAME_09317; aldehyde dehydrogenase family 7 member A1: NECAME_04408.
- Serotonin => Formyl-5-hydroxykynurenamine. Serotonin + Oxygen <=> Formyl-5-hydroxykynurenamine (R02909, EC 1.13.11.52). Catalysed by indoleamine 2,3-dioxygenase: NECAME_04865.
- Serotonin => N-Methylserotonin. S-Adenosyl-L-methionine + Serotonin <=> S-Adenosyl-L-homocysteine + N-Methylserotonin (R02910, EC 2.1.1.49). Catalysed by methyltransferase: NECAME_02876.
- Melatonin => Formyl-N-acetyl-5-methoxykynurenamine. Melatonin + Oxygen <=> Formyl-N-acetyl-5-methoxykynurenamine (R03628, EC 1.13.11.52). Catalysed by indoleamine 2,3-dioxygenase: NECAME_04865.
- Tryptamine => N-Methyltryptamine. S-Adenosyl-L-methionine + Tryptamine <=> S-Adenosyl-L-homocysteine + N-Methyltryptamine (R02174, EC 2.1.1.49). Catalysed by methyltransferase: NECAME_02876.

Compounds on the reference map, across all species
Acetyl-CoA; L-Tryptophan; Anthranilate; 2-Oxoadipate; L-Kynurenine; Indolepyruvate; Acetoacetyl-CoA; Tryptamine; Indole; Glutaryl-CoA; 3-Hydroxyanthranilate; Indole-3-acetaldehyde; 5-Hydroxy-L-tryptophan; Serotonin; Crotonoyl-CoA; Indole-3-acetate; Indole-3-ethanol; N-Acetylserotonin; 7,8-Dihydroxykynurenate; (S)-3-Hydroxybutanoyl-CoA; 7,8-Dihydro-7,8-dihydroxykynurenate; 4-(2-Aminophenyl)-2,4-dioxobutanoate; Melatonin; 4-Hydroxy-2-quinolinecarboxylic acid; 2-Aminophenol; 2-Aminophenoxazin-3-one; N-Acetylisatin; 2-Aminomuconate; N-Acetylindoxyl; Xanthurenic acid; (Indol-3-yl)acetamide; L-Formylkynurenine; 2,3-Dihydroxyindole; Indole-3-acetaldehyde oxime; 3-Indoleacetonitrile; 3-Hydroxy-L-kynurenine; (Indol-3-yl)glycolaldehyde; gamma-Oxalocrotonate; 2-Formylaminobenzaldehyde; Quinolinate; 2-Aminomuconate semialdehyde; 2-Amino-3-carboxymuconate semialdehyde; 5-Hydroxyindoleacetaldehyde; 5-Hydroxyindoleacetate; 3-Hydroxykynurenamine; 4,8-Dihydroxyquinoline; 5-Hydroxykynurenamine; 4,6-Dihydroxyquinoline; Cinnavalininate; 5-(3'-Carboxy-3'-oxopropenyl)-4,6-dihydroxypicolinate; Formyl-N-acetyl-5-methoxykynurenamine; 6-Hydroxymelatonin; 3-Methylindolepyruvate; 4-(2-Amino-3-hydroxyphenyl)-2,4-dioxobutanoate; 5-Hydroxyindolepyruvate; Formyl-5-hydroxykynurenamine; 5-Hydroxy-N-formylkynurenine; 5-Hydroxykynurenine; 4-(2-Amino-5-hydroxyphenyl)-2,4-dioxobutanoate; Formylanthranilate; 5-(2'-Formylethyl)-4,6-dihydroxypicolinate; 5-(2'-Carboxyethyl)-4,6-dihydroxypicolinate; 5-(3'-Carboxy-3'-oxopropyl)-4,6-dihydroxypicolinate; Indoxyl; 5-Methoxytryptamine; 5-Methoxyindoleacetate; 6-Hydroxykynurenate; 8-Methoxykynurenate; 3-Methoxyanthranilate; 5-Hydroxyindoleacetylglycine; 3-Methyldioxyindole; 2-Formaminobenzoylacetate; Glucobrassicin; N-Methylserotonin; N-Methyltryptamine; Skatole; Picolinic acid; Indolylmethylthiohydroximate; Indolylmethyl-desulfoglucosinolate; S-(Indolylmethylthiohydroximoyl)-L-cysteine; N-Hydroxyl-tryptamine; (R)-(Indol-3-yl)lactate; 2-Oxoindole-3-acetate; Didemethylasterriquinone D

Related pathways
- Glycolysis / Gluconeogenesis; Phenylalanine, tyrosine and tryptophan biosynthesis; Nicotinate and nicotinamide metabolism
